A KEGG organism pathway
Organism: Microcella humidisoli (Prokaryotes > Bacteria > Actinomycetota > Microcella)
The steps and any description are KEGG's general ones. This genome's genes are matched to them by orthology.

[Genes]
NNL39_11870: anthranilate synthase component I [K01657; EC 4.1.3.27]
NNL39_11065: 3-deoxy-7-phosphoheptulonate synthase class II [K01626; EC 2.5.1.54]
NNL39_09510: response regulator [K07667]
NNL39_02105: extracellular solute-binding protein [K02055]
NNL39_07640: ABC transporter substrate-binding protein [K02055]
NNL39_09335: ABC transporter substrate-binding protein [K02055]
NNL39_02095: ABC transporter permease subunit [K02053]
NNL39_07650: ABC transporter permease [K02053]
NNL39_09325: ABC transporter permease subunit [K02053]
NNL39_02100: ABC transporter permease subunit [K02054]
NNL39_07645: ABC transporter permease [K02054]
NNL39_09330: ABC transporter permease subunit [K02054]
NNL39_02090: ABC transporter ATP-binding protein [K02052]
NNL39_07635: ABC transporter ATP-binding protein [K02052]
NNL39_06860: ABC transporter substrate-binding protein [K01999]
NNL39_06865: ABC transporter substrate-binding protein [K01999]
NNL39_06885: branched-chain amino acid ABC transporter permease [K01997]
NNL39_06880: branched-chain amino acid ABC transporter permease [K01998]
NNL39_06875: ABC transporter ATP-binding protein [K01995]
NNL39_06870: ABC transporter ATP-binding protein [K01996]
NNL39_01930: AMP-binding protein [K01897; EC 6.2.1.3]
NNL39_11050: long-chain fatty acid--CoA ligase [K01897; EC 6.2.1.3]
ribD (NNL39_02920): bifunctional diaminohydroxyphosphoribosylaminopyrimidine deaminase/5-amino-6-(5-phosphoribosylamino)uracil reductase RibD [K11752; EC 3.5.4.26, 1.1.1.193]
NNL39_07295: DMT family transporter [K09936]
NNL39_01720: ABC transporter ATP-binding protein [K02031]
yidC (NNL39_05135): membrane protein insertase YidC [K03217]
secE (NNL39_03645): preprotein translocase subunit SecE [K03073]
secG (NNL39_11735): preprotein translocase subunit SecG [K03075]
secY (NNL39_06700): preprotein translocase subunit SecY [K03076]
NNL39_12085: preprotein translocase subunit YajC [K03210]
secA (NNL39_08240): preprotein translocase subunit SecA [K03070; EC 7.4.2.8]
ftsY (NNL39_08845): signal recognition particle-docking protein FtsY [K03110]
ffh (NNL39_08855): signal recognition particle protein [K03106; EC 3.6.5.4]

Name of this pathway: Quorum sensing - Microcella humidisoli
KEGG pathway mhum02024
Class: Cellular Processes > Cellular community - prokaryotes
